LPS core biosynthesis in Nitrobacter vulgaris

Class: Bacterial outer membrane biogenesis. Proteins placed by automatic annotation (unreviewed entries).

Member: D-glycero-beta-D-manno-heptose-7-phosphate kinase (EC 2.7.1.167); D-glycero-beta-D-manno-heptose 1-phosphate adenylyltransferase (EC 2.7.7.70). Genes: hldE (B2M20_05825, A0A1V4I1G5)
  D-glycero-beta-D-manno-heptose 7-phosphate + ATP = D-glycero-beta-D-manno-heptose 1,7-bisphosphate + ADP + H(+) [RHEA:27473]
  D-glycero-beta-D-manno-heptose 1-phosphate + ATP + H(+) = ADP-D-glycero-beta-D-manno-heptose + diphosphate [RHEA:27465]
Member: lipid IVA 3-deoxy-D-manno-octulosonic acid transferase (EC 2.4.99.12). Genes: B2M20_13705 (A0A1V4HWB6)
  lipid IVA (E. coli) + CMP-3-deoxy-beta-D-manno-octulosonate = alpha-Kdo-(2->6)-lipid IVA (E. coli) + CMP + H(+) [RHEA:28066]
